Streptomycin biosynthesis - Geobacillus kaustophilus
KEGG pathway gka00521
Organism: Geobacillus kaustophilus (Prokaryotes > Bacteria > Bacilli > Geobacillus)
The steps and any description are KEGG's general ones. This genome's genes are matched to them by orthology.
Class: Metabolism > Biosynthesis of other secondary metabolites

Reactions
* D-Glucose 1-phosphate <=> D-Glucose 6-phosphate (R08639, EC 5.4.2.2). Catalysed by phosphoglucomutase: GK0570, GK3297; phosphomannomutase / phosphoglucomutase: GK0363.
* 1D-myo-Inositol 3-phosphate => myo-Inositol. 1D-myo-Inositol 3-phosphate + H2O <=> myo-Inositol + Orthophosphate (R01187, EC 3.1.3.25). Catalysed by myo-inositol-1(or 4)-monophosphatase: GK1068.
* myo-Inositol => 2,4,6/3,5-Pentahydroxycyclohexanone. myo-Inositol + NAD+ <=> 2,4,6/3,5-Pentahydroxycyclohexanone + NADH + H+ (R01183, EC 1.1.1.18). Catalysed by myo-inositol 2-dehydrogenase / D-chiro-inositol 1-dehydrogenase: GK1899.
* D-Glucose => D-Glucose 6-phosphate. ATP + D-Glucose <=> ADP + D-Glucose 6-phosphate (R00299, EC 2.7.1.2). Catalysed by glucokinase: glcK (GK2442).
